A KEGG organism pathway
Organism: Hippoglossus hippoglossus (Atlantic halibut) (Eukaryotes > Animals > Fishes > other Teleostei)
Derived from the reference map by orthology, which does not show that the pathway is active here.

[Interactions and regulation (reference wiring, genes placed by orthology)]
  tgfbr1b group (tgfbr1b, tgfbr2l, 117770903 [TGFBR2], 117777178 [TGFBR2]) phosphorylates smad2 group (smad2, smad3a, smad3b, 117767782 [SMAD2]).
  The complex of sh3kbp1 + sh3gl3a group (sh3gl3a, sh3gl1b, sh3gl2a, sh3glb1a, 117752141 [SH3GL], 117778292 [SH3GL], 117756101 [SH3GLB1], 117767863 [SH3GLB2], 117771357 [SH3GLB2]) + cbl group (cbl, cblb, cblc, 117773983 [CBL]) binds egfra group (egfra, pdgfra, fgfr2, fgfr3, fgfr4, igf1rb, igf1ra, 117753648 [EGFR], si:ch211-167j9.5).
  The complex of epn3a group (epn3a, epn2, epn3b, epn1) + eps15 group (eps15, 117760781 [EPS15], 117777757 [EPS15], 117778070 [EPS15]) binds egfra group.
  The complex of clta group (clta, cltb, cltcl1, cltca, 117773465 [CLTC]) + ap2a1 group (ap2a1, ap2s1, 117753744 [AP2A], 117774335 [AP2B1], 117778404 [AP2M1]) binds ehd2b/117773166 [EHD2].
  cblb group (cbl, cblb, cblc, nedd4a, nedd4l, mdm2, traf6, rnf41, itchb, smurf2, smurf1, 117773983 [CBL], 117761475 [ITCH], 117759717 [SMURF], 117754283 [WWP1]) ubiquitinates egfra group.
  The complex of ldlrap1b group (ldlrap1b, ldlrap1a, si:dkey-71h2.2, si:dkey-19b23.8) + dab2 binds ldlrb/ldlra.
  The complex of grk1a group (grk1a, grk7b, grk1b, grk7a, grk3, grk4, grk5l, grk6, 117754983 [GRK1_7], 117771903 [GRK4_5_6]) + arrb1/117774692 [ARRB] phosphorylates ccr2 group (ccr2, 117755331 [CXCR2], 117775971 [CXCR2], 117755139 [CXCR4], 117778739 [CXCR4]).
  rhoca group (rhoca, rhoab, 117761850 [RHOA], 117764033 [RHOA], 117764034 [RHOA], 117765171 [RHOA], 117765178 [RHOA]) binds il2rb group (il2rb, 117759424 [IL2RB], 117773898 [IL2RG], 117773908 [IL2RG]).
  src/117761119 [SRC] phosphorylates cav1 group (cav1, cav4a, cav2, cav4b, cav3).
  ehd3 binds 117764671 [RBSN].
  117764671 [RBSN] binds rab4a and ehd1a.
  rab4a binds rufy2/rufy1.
  ehd1a binds rab11fip5a group (rab11fip5a, rab11fip1a, rab11fip5b, 117771857 [RAB11FIP1_2_5], 117775479 [RAB11FIP1_2_5]).
  rab11fip5a group binds rab11al group (rab11al, 117752481 [RAB11A], 117760804 [RAB11B], 117760805 [RAB11B], 117777981 [RAB11B]).
  vps45 binds 117764671 [RBSN].
  chmp5b/117778715 [CHMP5] binds vps4a group (vps4a, 117751986 [VPS4], 117759352 [VPS4], 117759702 [VPS4], 117778457 [VPS4]).
  vps4a group binds vta1.
  chmp7 binds chmp4ba/chmp4c/117764558 [CHMP4A_B].
  chmp4ba/chmp4c/117764558 [CHMP4A_B] binds pdcd6ip.
  chmp1a/chmp1b/117768858 [CHMP1] binds the complex of vps4a group + vta1 and chmp2a/chmp2ba.
  hgs binds stam2.
  mvb12a/117768275 [FAM125]/117771935 [FAM125] binds pdcd6ip.

[Genes]
  arfgap2 (117751851): ADP-ribosylation factor GTPase-activating protein 2 isoform X1 [K12493]
  117751986: vacuolar protein sorting-associated protein 4B-like [K12196]
  zmp:0000000660 (117752036): arf-GAP with Rho-GAP domain, ANK repeat and PH domain-containing protein 2 isoform X1 [K18440]
  acap1 (117752047): arf-GAP with coiled-coil, ANK repeat and PH domain-containing protein 1 isoform X1 [K12489]
  117752141: endophilin-A [K11247]
  117752434: cytohesin [K18441]
  117752481: ras-related protein Rab-11A [K07904]
  arf2b (117752518): ADP-ribosylation factor 2b [K07937]
  vps25 (117752550): vacuolar protein-sorting-associated protein 25 [K12189]
  rab11fip3 (117752606): rab11 family-interacting protein 3 isoform X1 [K12485]
  chmp6b (117752655): charged multivesicular body protein 6 [K12195]
  117752695: vacuolar-sorting protein SNF8 isoform X1 [K12188]
  snf8 (117752864): vacuolar-sorting protein SNF8 [K12188]
  chmp2a (117753009): charged multivesicular body protein 2a isoform X1 [K12191]
  117753175: PH and SEC7 domain-containing protein [K12494]
  117753305: cytohesin [K18441]
  117753448: ras-related protein Rab-5C-like [K07889]
  pld1b (117753547): phospholipase D1 [K01115; EC 3.1.4.4]
  117753648: melanoma receptor tyrosine-protein kinase-like isoform X1 [K04361; EC 2.7.10.1]
  117753744: AP-2 complex subunit alpha-2-like isoform X1 [K11824]
  nedd4a (117753785): E3 ubiquitin-protein ligase NEDD4a isoform X1 [K10591; EC 2.3.2.26]
  asap1b (117753800): arf-GAP with SH3 domain, ANK repeat and PH domain-containing protein 1 isoform X1 [K12488]
  arfgef1 (117753838): brefeldin A-inhibited guanine nucleotide-exchange protein 1 isoform X1 [K18442]
  sh3glb1a (117753853): endophilin-B1a [K11248]
  actr3b (117753905): actin-related protein 3B isoform X1 [K18584]
  chmp5b (117753968): charged multivesicular body protein 5 [K12198]
  tgfbr1b (117753981): TGF-beta receptor type-1b [K04674; EC 2.7.11.30]
  117754004: partitioning defective protein 3 [K04237]
  chmp4c (117754025): charged multivesicular body protein 4c isoform X1 [K24782]
  igf1rb (117754056): insulin-like growth factor 1b receptor isoform X1 [K05087; EC 2.7.10.1]
  117754142: kinesin-1 heavy chain-like [K10396; EC 5.6.1.3]
  usp8 (117754154): ubiquitin carboxyl-terminal hydrolase 8 isoform X1 [K11839; EC 3.4.19.12]
  tfr1b (117754186): transferrin receptor 1b [K06503]
  sh3kbp1 (117754191): SH3 domain-containing kinase-binding protein 1 isoform X1 [K12470]
  117754283: NEDD4-like E3 ubiquitin-protein ligase WWP1 isoform X1 [K05633; EC 2.3.2.26]
  traf6 (117754467): TNF receptor-associated factor 6 [K03175; EC 2.3.2.27]
  tgfbr2l (117754491): LOW QUALITY PROTEIN: TGF-beta receptor type-2 [K04388; EC 2.7.11.30]
  117754569: sorting nexin-4-like [K17919]
  bin1a (117754698): amphiphysin [K12562]
  chmp2ba (117754927): charged multivesicular body protein 2Ba [K12192]
  117754983: rhodopsin kinase GRK1-like [K00909; EC 2.7.11.14]
  stam2 (117754994): signal transducing adapter molecule 2 [K04705]
  117755046: actin-related protein 3 [K18584]
  117755109: LOW QUALITY PROTEIN: kinesin heavy chain-like [K10396; EC 5.6.1.3]
  117755139: C-X-C chemokine receptor type 4-like [K04189]
  rab5b (117755305): ras-related protein Rab-5B [K07888]
  117755331: C-X-C chemokine receptor type 2-like [K05050]
  rab11fip5a (117755595): rab11 family-interacting protein 1 [K12484]
  snx6 (117755741): sorting nexin-6 isoform X1 [K17920]
  117755752: sorting nexin-1-like [K17917]
  asap2a (117755868): arf-GAP with SH3 domain, ANK repeat and PH domain-containing protein 2a isoform X1 [K12488]
  ehd4 (117755927): EH domain-containing protein 4 [K12477]
  fgfr3 (117755965): fibroblast growth factor receptor 3 isoform X1 [K05094; EC 2.7.10.1]
  ldlrap1b (117756011): low density lipoprotein receptor adapter protein 1b isoform X1 [K12474]
  pld1a (117756022): phospholipase D1a [K01115; EC 3.1.4.4]
  asap3 (117756089): arf-GAP with SH3 domain, ANK repeat and PH domain-containing protein 3 [K12488]
  117756101: endophilin-B1 [K11248]
  smad3a (117756333): mothers against decapentaplegic homolog 3a [K23605]
  chmp3 (117756396): charged multivesicular body protein 3 [K12193]
  vps35 (117756591): vacuolar protein sorting-associated protein 35 [K18468]
  arf6b (117756696): ADP-ribosylation factor 6b [K07941]
  117756742: dynamin-2-like isoform X1 [K23484; EC 3.6.5.5]
  vps29 (117756753): vacuolar protein sorting-associated protein 29 isoform X1 [K18467]
  iqsec3a (117756965): IQ motif and SEC7 domain-containing protein 3 isoform X1 [K12495]
  mdm2 (117757032): E3 ubiquitin-protein ligase Mdm2 [K06643; EC 2.3.2.27]
  grk1a (117757122): rhodopsin kinase GRK1 [K00909; EC 2.7.11.14]
  washc3 (117757201): WASH complex subunit 3 isoform X1 [K18463]
  waslb (117757286): WASP like actin nucleation promoting factor b isoform X1 [K23612]
  117757307: ADP-ribosylation factor 5 isoform X1 [K07939]
  arfgap3 (117757439): ADP-ribosylation factor GTPase-activating protein 3 isoform X1 [K12493]
  117757666: sorting nexin-4-like isoform X1 [K17919]
  rab4a (117757964): ras-related protein Rab-4A [K07879]
  igf2r (117758051): cation-independent mannose-6-phosphate receptor isoform X1 [K06564]
  si:dkey-71h2.2 (117758497): low density lipoprotein receptor adapter protein 1 isoform X1 [K12474]
  arf6a (117758508): ADP-ribosylation factor 6a [K07941]
  rab10 (117758585): ras-related protein Rab-10 [K07903]
  ist1 (117758665): IST1 homolog isoform X1 [K19476]
  asap2b (117758705): arf-GAP with SH3 domain, ANK repeat and PH domain-containing protein 2b [K12488]
  vta1 (117758755): vacuolar protein sorting-associated protein VTA1 homolog isoform X1 [K12199]
  snx3 (117758845): sorting nexin-3 [K17918]
  ehd3 (117758869): EH domain-containing protein 3 [K12476]
  117759062: Arf-GAP with Rho-GAP domain, ANK repeat and PH domain-containing protein 1 [K18439]
  vps26a (117759165): vacuolar protein sorting-associated protein 26A [K18466]
  117759352: vacuolar protein sorting-associated protein 4B-like [K12196]
  cyth4b (117759418): cytohesin 4b [K18441]
  117759424: interleukin 2 receptor beta [K05069]
  sh3gl3a (117759428): endophilin-A3a isoform X1 [K11247]
  spg21 (117759432): maspardin isoform X1 [K19367]
  117759512: major histocompatibility complex class I-related gene protein-like isoform X1 [K06751]
  117759520: BOLA class I histocompatibility antigen, alpha chain BL3-6-like isoform X1 [K06751]
  rufy2 (117759620): RUN and FYVE domain-containing protein 2 isoform X1 [K12482]
  117759702: vacuolar protein sorting-associated protein 4B-like [K12196]
  117759717: LOW QUALITY PROTEIN: E3 ubiquitin-protein ligase SMURF2-like [K04678; EC 2.3.2.26]
  dnajc6 (117759887): putative tyrosine-protein phosphatase auxilin isoform X1 [K09526]
  pip5k1ca (117760018): phosphatidylinositol 4-phosphate 5-kinase type-1 gamma isoform X1 [K00889; EC 2.7.1.68]
  vps37c (117760033): vacuolar protein sorting-associated protein 37C [K12185]
  arpc5b (117760045): actin-related protein 2/3 complex subunit 5b [K05754]
  sh3gl1b (117760100): SH3-domain GRB2-like 1b isoform X1 [K11247]
  pdgfra (117760248): platelet-derived growth factor receptor alpha isoform X1 [K04363; EC 2.7.10.1]
  ldlrb (117760340): low-density lipoprotein receptor [K12473]
  117760417: arf-GAP with coiled-coil, ANK repeat and PH domain-containing protein 2-like isoform X1 [K12489]
  zfyve9b (117760489): zinc finger FYVE domain-containing protein 9 isoform X1 [K04679]
  117760668: ras-related protein Rab-8A-like [K07901]
  eps15 (117760737): epidermal growth factor receptor substrate 15 isoform X1 [K12472]
  117760781: epidermal growth factor receptor substrate 15 [K12472]
  117760804: ras-related protein Rab-11B-like [K07905]
  117760805: ras-related protein Rab-11B-like [K07905]
  117760968: ADP-ribosylation factor 4-like [K07939]
  unm_sa1614 (117761037): arf-GAP with SH3 domain, ANK repeat and PH domain-containing protein 2 [K12488]
  117761057: ras-related protein rab7-like [K07897; EC 3.6.5.2]
  arpc4 (117761058): actin-related protein 2/3 complex subunit 4 [K05755]
  117761075: cell division control protein 42 homolog isoform X1 [K04393]
  si:dkey-13a21.4 (117761096): ras-related protein rab7 isoform X1 [K07897; EC 3.6.5.2]
  117761119: proto-oncogene tyrosine-protein kinase Src-like isoform X1 [K05704; EC 2.7.10.2]
  sh3gl2a (117761274): SH3 domain containing GRB2 like 2a, endophilin A1 isoform X1 [K11247]
  117761291: ADP-ribosylation factor 3-like isoform X1 [K07938]
  iqsec1b (117761330): IQ motif and SEC7 domain-containing protein 1 isoform X1 [K12495]
  rab22a (117761335): ras-related protein Rab-22A [K07891]
  117761367: ras-related protein rab7 [K07897; EC 3.6.5.2]
  chmp4ba (117761379): charged multivesicular body protein 4b [K12194]
  117761424: Arf-GAP with GTPase, ANK repeat and PH domain-containing protein 2 [K17848]
  117761475: E3 ubiquitin-protein ligase Itchy-like [K05632; EC 2.3.2.26]
  mvb12a (117761498): multivesicular body subunit 12A [K12186]
  117761558: arf-GAP with coiled-coil, ANK repeat and PH domain-containing protein 3-like isoform X1 [K12489]
  capza1a (117761651): F-actin-capping protein subunit alpha-1a [K10364]
  rhoca (117761652): ras homolog family member Ca [K04513]
  si:dkey-28n18.9 (117761672): sorting nexin-32 [K17920]
  capzb (117761821): F-actin-capping protein subunit beta isoform X1 [K10365]
  117761850: rho-related GTP-binding protein RhoA-B [K04513]
  cav3 (117761861): caveolin-3 [K12959]
  cav4a (117761978): caveolin-2 [K12958]
  arfgap1 (117762244): ADP-ribosylation factor GTPase-activating protein 1 isoform X1 [K12492]
  kif5ab (117762288): kinesin heavy chain isoform X1 [K10396; EC 5.6.1.3]
  117762302: actin-related protein 2/3 complex subunit 4 [K05755]
  iqsec3b (117762711): IQ motif and SEC7 domain-containing protein 3 isoform X1 [K12495]
  wash1 (117762714): WASH complex subunit 1 [K18461]
  pard6a (117762754): partitioning defective 6 homolog alpha [K06093]
  grk4 (117762885): G protein-coupled receptor kinase 4 isoform X1 [K08291; EC 2.7.11.16]
  117763009: F-actin-capping protein subunit alpha-2 [K10364]
  cav1 (117763014): caveolin-1 [K06278]
  cav2 (117763015): caveolin-2 [K12958]
  rab11fip4b (117763102): rab11 family-interacting protein 4B isoform X1 [K12485]
  washc4 (117763110): WASH complex subunit 4 isoform X1 [K18465]
  wasla (117763312): WASP like actin nucleation promoting factor a isoform X1 [K23612]
  eea1 (117763345): early endosome antigen 1 isoform X1 [K12478]
  smad3b (117763466): mothers against decapentaplegic homolog 3b [K23605]
  tsg101a (117763570): tumor susceptibility 101a [K12183]
  117763573: GTPase HRas [K02833]
  snx1a (117763652): sorting nexin-1a [K17917]
  117763786: ADP-ribosylation factor 4-like [K07939]
  igf1ra (117763797): insulin-like growth factor 1a receptor [K05087; EC 2.7.10.1]
  vps4a (117763847): vacuolar protein sorting-associated protein 4A [K12196]
  chmp1a (117763858): charged multivesicular body protein 1a [K12197]
  117764033: rho-related GTP-binding protein RhoA-D [K04513]
  117764034: rho-related GTP-binding protein RhoA-C-like [K04513]
  117764059: IQ motif and SEC7 domain-containing protein [K12495]
  arf3a (117764122): ADP-ribosylation factor 3a [K07938]
  wipf2a (117764143): WAS/WASL-interacting protein family member 2 [K19475]
  cav4b (117764283): caveolin-2 [K12958]
  src (117764349): proto-oncogene tyrosine-protein kinase Src isoform X1 [K05704; EC 2.7.10.2]
  agap2 (117764378): arf-GAP with GTPase, ANK repeat and PH domain-containing protein 2 isoform X1 [K17848]
  117764431: cell division control protein 42 homolog isoform X1 [K04393]
  iqsec2b (117764492): IQ motif and SEC7 domain-containing protein 1 isoform X1 [K12495]
  117764558: charged multivesicular body protein 4b-like [K12194]
  kif5aa (117764649): kinesin family member 5Aa isoform X1 [K10396; EC 5.6.1.3]
  117764671: rabenosyn-5 [K12481]
  capza1b (117764724): F-actin-capping protein subunit alpha-1b [K10364]
  rnf41 (117764816): E3 ubiquitin-protein ligase NRDP1 [K11981; EC 2.3.2.27]
  acap3a (117765037): arf-GAP with coiled-coil, ANK repeat and PH domain-containing protein 3 isoform X1 [K12489]
  arfgef2 (117765057): LOW QUALITY PROTEIN: brefeldin A-inhibited guanine nucleotide-exchange protein 2 [K18442]
  pard6b (117765064): partitioning defective 6 homolog beta [K06093]
  prkcz (117765132): protein kinase C zeta type isoform X1 [K18952; EC 2.7.11.13]
  117765171: rho-related GTP-binding protein RhoA-C [K04513]
  117765178: ras-like GTP-binding protein O-RHO [K04513]
  117765251: IQ motif and SEC7 domain-containing protein [K12495]
  itchb (117765289): itchy E3 ubiquitin protein ligase b isoform X1 [K05632; EC 2.3.2.26]
  rhoab (117765316): rho-related GTP-binding protein RhoA-B [K04513]
  117765414: heat shock 70 kDa protein [K03283]
  117765415: heat shock 70 kDa protein-like [K03283]
  117765704: cytohesin [K18441]
  dnm2a (117765744): dynamin-3 isoform X1 [K23484; EC 3.6.5.5]
  cyth1a (117765769): cytohesin-1a isoform X1 [K18441]
  zgc:86896 (117765824): actin-related protein 2/3 complex subunit 1A-A isoform X1 [K05757]
  il2rb (117765836): interleukin-2 receptor subunit beta isoform X1 [K05069]
  rab5c (117765902): ras-related protein Rab-5C [K07889]
  epn3a (117765905): epsin-3 isoform X1 [K12471]
  si:dkey-16l2.16 (117765979): ras-related protein Rab-35 [K07876]
  117766044: WAS/WASL-interacting protein [K19475]
  117766060: actin-related protein 2/3 complex subunit 1B-A-like isoform X1 [K05757]
  arpc1a (117766082): actin-related protein 2/3 complex subunit 1A [K05757]
  smurf2 (117766232): E3 ubiquitin-protein ligase SMURF2 isoform X1 [K04678; EC 2.3.2.26]
  smurf1 (117766234): E3 ubiquitin-protein ligase SMURF1 isoform X1 [K04678; EC 2.3.2.26]
  hgs (117766345): hepatocyte growth factor-regulated tyrosine kinase substrate isoform X1 [K12182]
  arf2a (117766403): ADP-ribosylation factor 2a [K07937]
  ldlra (117766491): low density lipoprotein receptor a isoform X1 [K12473]
  117766645: cytohesin [K18441]
  117766682: charged multivesicular body protein 6-like [K12195]
  epn2 (117766733): epsin-2 isoform X1 [K12471]
  rab11fip4a (117766880): rab11 family-interacting protein 4A [K12485]
  ap2a1 (117767003): AP-2 complex subunit alpha-2 isoform X1 [K11824]
  pip5k1bb (117767247): phosphatidylinositol 4-phosphate 5-kinase type-1 beta [K00889; EC 2.7.1.68]
  grk5l (117767301): G protein-coupled receptor kinase 5 [K08291; EC 2.7.11.16]
  cltcl1 (117767579): clathrin heavy chain 1 isoform X1 [K04646]
  snx2 (117767581): sorting nexin-2 isoform X1 [K17917]
  git2a (117767681): ARF GTPase-activating protein GIT2a isoform X1 [K12487]
  rab11fip1a (117767766): rab11 family-interacting protein 1 isoform X1 [K12484]
  117767782: mothers against decapentaplegic homolog 2 [K04500]
  chmp7 (117767789): charged multivesicular body protein 7 [K15053]
  117767857: phosphatidylinositol 4-phosphate 5-kinase-like protein 1 [K13712; EC 2.7.1.68]
  117767863: endophilin-B2 [K21269]
  117767989: STAM-binding protein-like A [K11866; EC 3.4.19.12]
  rab35b (117768027): ras-related protein Rab-35b isoform X1 [K07876]
  117768139: dynamin-1-like isoform X1 [K01528; EC 3.6.5.5]
  117768275: ESCRT-I complex subunit MVB12 [K12186]
  epn3b (117768744): epsin-3 isoform X1 [K12471]
  117768858: charged multivesicular body protein 1b-like [K12197]
  zfyve27 (117768910): protrudin isoform X1 [K19368]
  arap3 (117769181): arf-GAP with Rho-GAP domain, ANK repeat and PH domain-containing protein 3 isoform X1 [K12490]
  ehd1a (117769196): EH domain-containing protein 1a [K12483]
  psd2 (117769292): PH and SEC7 domain-containing protein 2 [K12494]
  cltb (117769298): clathrin light chain B isoform X1 [K04645]
  rab11fip5b (117769742): Rab11 family-interacting protein 1/2/5 [K12484]
  rufy1 (117769761): LOW QUALITY PROTEIN: RUN and FYVE domain-containing protein 1 [K12482]
  vps37a (117769766): vacuolar protein sorting-associated protein 37A [K12185]
  clta (117769859): clathrin light chain A isoform X1 [K04644]
  vps28 (117770157): vacuolar protein sorting-associated protein 28 homolog [K12184]
  pdcd6ip (117770277): programmed cell death 6-interacting protein isoform X1 [K12200]
  pard6gb (117770473): par-6 family cell polarity regulator gamma b [K06093]
  wipf3 (117770547): WAS/WASL-interacting protein family member 3 [K19475]
  117770592: phosphatidylinositol 4-phosphate 5-kinase type-1 alpha-like isoform X1 [K00889; EC 2.7.1.68]
  117770628: ras-related protein Rab-5A [K07887]
  117770694: stromal membrane-associated protein [K12486]
  ldlrap1a (117770711): low density lipoprotein receptor adapter protein 1a isoform X1 [K12474]
  vps45 (117770797): vacuolar protein sorting-associated protein 45 [K12479]
  117770903: TGF-beta receptor type-2-like [K04388; EC 2.7.11.30]
  117770957: major histocompatibility complex class I-related gene protein-like isoform X1 [K06751]
  117770961: major histocompatibility complex class I-related gene protein-like isoform X1 [K06751]
  117770962: major histocompatibility complex class I-related gene protein-like [K06751]
  117770969: H-2 class I histocompatibility antigen, Q9 alpha chain [K06751]
  117770970: major histocompatibility complex class I-related gene protein-like [K06751]
  117770971: major histocompatibility complex class I-related gene protein-like isoform X1 [K06751]
  117770972: major histocompatibility complex class I-related gene protein-like [K06751]
  117770973: H-2 class I histocompatibility antigen, Q9 alpha chain-like [K06751]
  117770977: H-2 class I histocompatibility antigen, Q9 alpha chain-like [K06751]
  117770979: major histocompatibility complex class I-related gene protein-like [K06751]
  117770980: major histocompatibility complex class I-related gene protein-like isoform X1 [K06751]
  117771066: cell division control protein 42 homolog [K04393]
  smap2 (117771096): stromal membrane-associated protein 2 isoform X1 [K12486]
  pip5kl1 (117771343): phosphatidylinositol 4-phosphate 5-kinase-like protein 1 isoform X1 [K13712; EC 2.7.1.68]
  117771357: endophilin-B2 [K21269]
  dab2 (117771505): disabled homolog 2 isoform X1 [K12475]
  pip5k1ba (117771512): phosphatidylinositol-4-phosphate 5-kinase, type I, beta a isoform X1 [K00889; EC 2.7.1.68]
  117771616: PH and SEC7 domain-containing protein [K12494]
  arpc3 (117771647): actin-related protein 2/3 complex subunit 3 [K05756]
  nedd4l (117771673): E3 ubiquitin-protein ligase NEDD4-like isoform X1 [K13305; EC 2.3.2.26]
  117771676: heat shock cognate 70 kDa protein-like [K03283]
  smad2 (117771721): mothers against decapentaplegic homolog 2 isoform X1 [K04500]
  git2b (117771736): ARF GTPase-activating protein GIT2b isoform X1 [K12487]
  zfyve16 (117771800): zinc finger FYVE domain-containing protein 16 isoform X1 [K04679]
  117771857: Rab11 family-interacting protein 1/2/5 [K12484]
  grk3 (117771896): beta-adrenergic receptor kinase 2 [K00910; EC 2.7.11.15]
  117771903: G protein-coupled receptor kinase 5-like [K08291; EC 2.7.11.16]
  117771935: ESCRT-I complex subunit MVB12 [K12186]
  dnm1a (117772264): dynamin-1a isoform X1 [K01528; EC 3.6.5.5]
  arrb1 (117772467): beta-arrestin-1 [K04439]
  git1 (117772622): ARF GTPase-activating protein GIT1 isoform X1 [K05737]
  117772737: vacuolar protein sorting-associated protein 26A/B [K18466]
  spartb (117772958): spartin b isoform X1 [K19366]
  cbl (117772967): E3 ubiquitin-protein ligase CBL isoform X1 [K04707; EC 2.3.2.27]
  ap2s1 (117773018): AP-2 complex subunit sigma [K11827]
  grk7b (117773126): rhodopsin kinase grk7-b [K00909; EC 2.7.11.14]
  117773166: EH domain-containing protein 2 [K12469]
  ehd2b (117773245): EH domain-containing protein 2b isoform X1 [K12469]
  folr (117773253): folate receptor [K13649]
  si:ch211-167j9.5 (117773414): tyrosine kinase receptor Cad96Ca [K05093; EC 2.7.10.1]
  117773450: Arf-GAP with Rho-GAP domain, ANK repeat and PH domain-containing protein 1 [K18439]
  117773465: clathrin heavy chain 1 isoform X1 [K04646]
  rabep1 (117773840): rab GTPase-binding effector protein 1 isoform X1 [K12480]
  117773898: interleukin 2 receptor gamma [K05070]
  snx12 (117773906): sorting nexin-12 isoform X1 [K17918]
  117773908: interleukin 2 receptor gamma [K05070]
  vps37d (117773966): vacuolar protein sorting-associated protein 37D [K12185]
  117773983: E3 ubiquitin-protein ligase CBL-like [K04707; EC 2.3.2.27]
  cltca (117774084): clathrin, heavy chain a (Hc) isoform X1 [K04646]
  117774132: heat shock cognate 71 kDa protein [K03283]
  117774134: heat shock cognate 71 kDa protein [K03283]
  117774335: AP-2 complex subunit beta-1 [K11825]
  fgfr4 (117774371): fibroblast growth factor receptor 4 [K05095; EC 2.7.10.1]
  grk6 (117774383): G protein-coupled receptor kinase 6 [K08291; EC 2.7.11.16]
  chmp1b (117774421): charged multivesicular body protein 1b [K12197]
  sparta (117774430): spartin a isoform X1 [K19366]
  cblb (117774511): E3 ubiquitin-protein ligase CBL-B-B [K22517; EC 2.3.2.27]
  vps36 (117774538): vacuolar protein-sorting-associated protein 36 [K12190]
  117774692: beta-arrestin [K04439]
  117774737: actin-related protein 3-like [K18584]
  vps26bl (117774776): vacuolar protein sorting-associated protein 26B-like [K18466]
  grk1b (117774876): rhodopsin kinase GRK1b [K00909; EC 2.7.11.14]
  pld2 (117774919): phospholipase D2 [K01115; EC 3.1.4.4]
  117774925: major histocompatibility complex class I-related gene protein-like [K06751]
  gbf1 (117775094): Golgi-specific brefeldin A-resistance guanine nucleotide exchange factor 1 isoform X1 [K18443]
  fgfr2 (117775137): fibroblast growth factor receptor 2 isoform X1 [K05093; EC 2.7.10.1]
  117775140: stromal membrane-associated protein [K12486]
  snx5 (117775174): sorting nexin-5 [K17920]
  wipf1b (117775300): WAS/WASL-interacting protein family member 1 [K19475]
  washc2c (117775303): WASH complex subunit 2 isoform X1 [K18462]
  117775342: actin-related protein 2-B isoform X1 [K17260]
  117775479: Rab11 family-interacting protein 1/2/5 [K12484]
  117775510: class I histocompatibility antigen, F10 alpha chain-like [K06751]
  arpc2 (117775693): actin-related protein 2/3 complex subunit 2 [K05758]
  117775752: PH and SEC7 domain-containing protein [K12494]
  117775793: PH and SEC7 domain-containing protein [K12494]
  117775971: C-X-C chemokine receptor type 1-like [K05050]
  117776092: kinesin heavy chain-like [K10396; EC 5.6.1.3]
  rab11al (117776285): RAB11a, member RAS oncogene family, like [K07904]
  cblc (117776325): LOW QUALITY PROTEIN: E3 ubiquitin-protein ligase CBL-C [K22518; EC 2.3.2.27]
  si:dkey-283b15.4 (117776408): cytohesin-2 [K18441]
  hsc70 (117776557): heat shock cognate 71 kDa protein [K03283]
  washc5 (117776677): WASH complex subunit 5 [K18464]
  epn1 (117776711): epsin-1 isoform X1 [K12471]
  ccr2 (117776735): C-C chemokine receptor type 5 [K04180]
  117776741: phosphatidylinositol 4-phosphate 5-kinase type-1 alpha-like [K00889; EC 2.7.1.68]
  cdc42l (117776839): cell division cycle 42, like [K04393]
  rab5ab (117777113): RAB5A, member RAS oncogene family, b [K07887]
  117777178: TGF-beta receptor type-2-like [K04388; EC 2.7.11.30]
  bin1b (117777208): myc box-dependent-interacting protein 1b isoform X1 [K12562]
  117777501: Arf-GAP with GTPase, ANK repeat and PH domain-containing protein 1/3/4/5/6/9/11 [K12491]
  zfyve9a (117777649): zinc finger FYVE domain-containing protein 9 isoform X1 [K04679]
  egfra (117777712): epidermal growth factor receptor [K04361; EC 2.7.10.1]
  117777738: ras-related protein Rab-8A isoform X1 [K07901]
  117777757: epidermal growth factor receptor substrate 15 [K12472]
  117777888: kinesin-1 heavy chain [K10396; EC 5.6.1.3]
  117777977: actin-related protein 2/3 complex subunit 5-A-like [K05754]
  117777981: ras-related protein Rab-11B [K07905]
  agap3 (117778018): arf-GAP with GTPase, ANK repeat and PH domain-containing protein 3 isoform X1 [K12491]
  117778054: phosphatidylinositol 4-phosphate 5-kinase type-1 gamma-like isoform X1 [K00889; EC 2.7.1.68]
  117778070: epidermal growth factor receptor substrate 15 [K12472]
  tfr1a (117778092): transferrin receptor 1a isoform X1 [K06503]
  117778292: endophilin-A [K11247]
  amph (117778310): amphiphysin [K12562]
  117778404: AP-2 complex subunit mu-1 [K11826]
  rab31 (117778455): ras-related protein Rab-31 [K07891]
  117778457: vacuolar protein sorting-associated protein 4B isoform X1 [K12196]
  117778715: charged multivesicular body protein 5 [K12198]
  117778717: partitioning defective protein 3 [K04237]
  117778739: C-X-C chemokine receptor type 4-like [K04189]
  grk7a (117778749): rhodopsin kinase grk7a [K00909; EC 2.7.11.14]
  prkci (117778855): protein kinase C iota type [K06069; EC 2.7.11.13]
  arf1 (117778866): ADP-ribosylation factor 1 isoform X1 [K07937]
  zgc:101810 (117779115): actin-related protein 2 isoform X1 [K17260]
  si:dkey-19b23.8 (117779396): low density lipoprotein receptor adapter protein 1 [K12474]

[Compounds on the reference map, across all species]
GDP; GTP; 1-Phosphatidyl-1D-myo-inositol 3-phosphate; 1-Phosphatidyl-D-myo-inositol 4,5-bisphosphate; Phosphatidylinositol-3,4,5-trisphosphate; 1-Phosphatidyl-1D-myo-inositol 3,5-bisphosphate

The pathway described above: Endocytosis - Hippoglossus hippoglossus (Atlantic halibut)
KEGG pathway hhip04144
Class: Cellular Processes > Transport and catabolism

Endocytosis is a mechanism for cells to remove ligands, nutrients, and plasma membrane (PM) proteins, and lipids from the cell surface, bringing them into the cell interior. Transmembrane proteins entering through clathrin-dependent endocytosis (CDE) have sequences in their cytoplasmic domains that bind to the APs (adaptor-related protein complexes) and enable their rapid removal from the PM. In addition to APs and clathrin, there are numerous accessory proteins including dynamin. Depending on the various proteins that enter the endosome membrane, these cargoes are sorted to distinct destinations. Some cargoes, such as nutrient receptors, are recycled back to the PM. Ubiquitylated membrane proteins, such as activated growth-factor receptors, are sorted into intraluminal vesicles and eventually end up in the lysosome lumen via multivesicular endosomes (MVEs). There are distinct mechanisms of clathrin-independent endocytosis (CIE) depending upon the cargo and the cell type.

[Related pathways]
  Cytokine-cytokine receptor interaction; Phosphatidylinositol signaling system; SNARE interactions in vesicular transport; Lysosome; TGF-beta signaling pathway
